Organism: Kocuria tytonicola. Proteins placed by automatic annotation (unreviewed entries).

Sub-pathway: UMP from uracil
Step 1 of 1: uracil phosphoribosyltransferase (EC 2.4.2.9). Genes: upp (EAE32_02870, A0A3L9L774)
  UMP + diphosphate = 5-phospho-alpha-D-ribose 1-diphosphate + uracil [RHEA:13017]

Pathway: UMP biosynthesis via salvage pathway (pyrimidine metabolism) in Kocuria tytonicola.
